Oxidative phosphorylation in Vespula germanica

Class: Energy metabolism. Proteins placed by automatic annotation (unreviewed entries).

Member: cytochrome-c oxidase (EC 7.1.1.9). Genes: COX1 (A0A0U2GR64)
  4 Fe(II)-[cytochrome c] + O2 + 8 H(+)(in) = 4 Fe(III)-[cytochrome c] + 2 H2O + 4 H(+)(out) [RHEA:11436]
Other members. Genes: HZH68_015546 (A0A834J700), HZH68_008575 (A0A834N7L8), HZH68_008152 (A0A834N8D5)
